# Traes_6AL_2BA02CAA9 targets (part 1 of 2)

Organism: Triticum aestivum
Source: PlantRegMap

Genes with the motif in their promoter (1869):
EPlTAEG00000000021, EPlTAEG00000000239, EPlTAEG00000000263, EPlTAEG00000000340, EPlTAEG00000000428, EPlTAEG00000000624, EPlTAEG00000000640, EPlTAEG00000000652, EPlTAEG00000000713, EPlTAEG00000000722, EPlTAEG00000000837, EPlTAEG00000000861, EPlTAEG00000000928, EPlTAEG00000000992, EPlTAEG00000001134, EPlTAEG00000001135, EPlTAEG00000001181, EPlTAEG00000001198, EPlTAEG00000001309, EPlTAEG00000001371, EPlTAEG00000001376, EPlTAEG00000001422, EPlTAEG00000001466, EPlTAEG00000001540, EPlTAEG00000001566,
EPlTAEG00000001584, EPlTAEG00000001590, EPlTAEG00000001631, EPlTAEG00000001745, EPlTAEG00000001748, EPlTAEG00000001889, EPlTAEG00000001901, EPlTAEG00000001904, EPlTAEG00000001962, EPlTAEG00000001991, EPlTAEG00000002139, EPlTAEG00000002175, EPlTAEG00000002199, EPlTAEG00000002202, EPlTAEG00000002228, EPlTAEG00000002252, EPlTAEG00000002264, EPlTAEG00000002342, EPlTAEG00000002410, EPlTAEG00000002498, EPlTAEG00000002666, EPlTAEG00000002716, EPlTAEG00000002862, EPlTAEG00000003001, EPlTAEG00000003026,
EPlTAEG00000003046, EPlTAEG00000003355, EPlTAEG00000003468, EPlTAEG00000003481, EPlTAEG00000003506, EPlTAEG00000003563, EPlTAEG00000003667, EPlTAEG00000003682, EPlTAEG00000003700, EPlTAEG00000003765, EPlTAEG00000003792, EPlTAEG00000003848, EPlTAEG00000003891, EPlTAEG00000003927, EPlTAEG00000003994, EPlTAEG00000004032, EPlTAEG00000004068, EPlTAEG00000004195, EPlTAEG00000004252, EPlTAEG00000004288, EPlTAEG00000004336, EPlTAEG00000004347, EPlTAEG00000004381, EPlTAEG00000004494, EPlTAEG00000004497,
EPlTAEG00000004501, EPlTAEG00000004504, EPlTAEG00000004620, EPlTAEG00000004628, EPlTAEG00000004725, EPlTAEG00000004818, EPlTAEG00000004828, EPlTAEG00000004941, EPlTAEG00000005003, EPlTAEG00000005068, EPlTAEG00000005185, EPlTAEG00000005286, EPlTAEG00000005302, EPlTAEG00000005321, EPlTAEG00000005346, EPlTAEG00000005411, EPlTAEG00000005449, EPlTAEG00000005628, EPlTAEG00000005676, EPlTAEG00000005684, EPlTAEG00000005767, EPlTAEG00000005782, EPlTAEG00000006037, EPlTAEG00000006130, EPlTAEG00000006202,
EPlTAEG00000006217, EPlTAEG00000006336, EPlTAEG00000006430, EPlTAEG00000006477, EPlTAEG00000006780, EPlTAEG00000006810, EPlTAEG00000006866, EPlTAEG00000006913, EPlTAEG00000006933, EPlTAEG00000007024, EPlTAEG00000007035, EPlTAEG00000007191, EPlTAEG00000007245, EPlTAEG00000007450, EPlTAEG00000007506, EPlTAEG00000007510, EPlTAEG00000007581, EPlTAEG00000007624, EPlTAEG00000007872, EPlTAEG00000007985, EPlTAEG00000008025, EPlTAEG00000008286, EPlTAEG00000008336, EPlTAEG00000008339, EPlTAEG00000008341,
EPlTAEG00000008342, EPlTAEG00000008345, EPlTAEG00000008353, EPlTAEG00000008784, EPlTAEG00000008947, EPlTAEG00000008970, EPlTAEG00000009028, EPlTAEG00000009044, EPlTAEG00000009093, EPlTAEG00000009184, EPlTAEG00000009265, EPlTAEG00000009306, EPlTAEG00000009367, EPlTAEG00000009456, EPlTAEG00000009677, EPlTAEG00000009719, EPlTAEG00000010044, TRAES3BF000200030CFD_g, TRAES3BF001300020CFD_g, TRAES3BF002300130CFD_g, TRAES3BF003300020CFD_g, TRAES3BF007000020CFD_g, TRAES3BF007100060CFD_g, TRAES3BF007300450CFD_g, TRAES3BF007900020CFD_g,
TRAES3BF010400160CFD_g, TRAES3BF011100100CFD_g, TRAES3BF012600060CFD_g, TRAES3BF012600140CFD_g, TRAES3BF012800110CFD_g, TRAES3BF013300070CFD_g, TRAES3BF014100050CFD_g, TRAES3BF015800100CFD_g, TRAES3BF017100040CFD_g, TRAES3BF017100050CFD_g, TRAES3BF018300030CFD_g, TRAES3BF018600010CFD_g, TRAES3BF019300150CFD_g, TRAES3BF023400010CFD_g, TRAES3BF026200120CFD_g, TRAES3BF026500050CFD_g, TRAES3BF027500020CFD_g, TRAES3BF028100040CFD_g, TRAES3BF029100010CFD_TG, TRAES3BF032400030CFD_g, TRAES3BF033600030CFD_g, TRAES3BF034800050CFD_g, TRAES3BF035000130CFD_g, TRAES3BF036000050CFD_g, TRAES3BF036800040CFD_g,
TRAES3BF036800060CFD_g, TRAES3BF037400010CFD_g, TRAES3BF037400020CFD_g, TRAES3BF037500100CFD_g, TRAES3BF037900010CFD_g, TRAES3BF039300010CFD_NCG, TRAES3BF039300170CFD_g, TRAES3BF039500050CFD_g, TRAES3BF039600010CFD_TG, TRAES3BF040500040CFD_g, TRAES3BF042200040CFD_g, TRAES3BF042500070CFD_g, TRAES3BF044000090CFD_g, TRAES3BF046300160CFD_g, TRAES3BF049800100CFD_g, TRAES3BF050800160CFD_g, TRAES3BF050900050CFD_g, TRAES3BF053100030CFD_g, TRAES3BF053100170CFD_g, TRAES3BF053100390CFD_g, TRAES3BF053500040CFD_g, TRAES3BF053500100CFD_g, TRAES3BF053900040CFD_g, TRAES3BF056400010CFD_g, TRAES3BF056800050CFD_g,
TRAES3BF056900050CFD_g, TRAES3BF057400050CFD_g, TRAES3BF057400130CFD_g, TRAES3BF057400150CFD_g, TRAES3BF057600070CFD_g, TRAES3BF057600080CFD_g, TRAES3BF060000110CFD_g, TRAES3BF060200020CFD_g, TRAES3BF060500190CFD_g, TRAES3BF062200010CFD_g, TRAES3BF065400030CFD_g, TRAES3BF066700110CFD_g, TRAES3BF067100050CFD_g, TRAES3BF068600030CFD_g, TRAES3BF069600300CFD_g, TRAES3BF070300010CFD_g, TRAES3BF071300060CFD_g, TRAES3BF072400050CFD_g, TRAES3BF072400090CFD_g, TRAES3BF074200020CFD_g, TRAES3BF074800110CFD_g, TRAES3BF078700040CFD_g, TRAES3BF079800020CFD_g, TRAES3BF079900030CFD_g, TRAES3BF082100010CFD_NCG,
TRAES3BF083000110CFD_g, TRAES3BF083000210CFD_g, TRAES3BF084600040CFD_g, TRAES3BF087600030CFD_g, TRAES3BF087800030CFD_g, TRAES3BF089200070CFD_g, TRAES3BF089300020CFD_TG, TRAES3BF089300200CFD_g, TRAES3BF090100020CFD_g, TRAES3BF090100140CFD_g, TRAES3BF090300120CFD_g, TRAES3BF090300140CFD_g, TRAES3BF091000060CFD_g, TRAES3BF091400120CFD_g, TRAES3BF091500080CFD_g, TRAES3BF091800080CFD_g, TRAES3BF092000060CFD_g, TRAES3BF092200050CFD_g, TRAES3BF093200040CFD_g, TRAES3BF093600030CFD_g, TRAES3BF097200020CFD_g, TRAES3BF097700020CFD_g, TRAES3BF097800010CFD_g, TRAES3BF098800100CFD_g, TRAES3BF099700040CFD_g,
TRAES3BF100100080CFD_g, TRAES3BF100600010CFD_TG, TRAES3BF104200040CFD_g, TRAES3BF104400030CFD_g, TRAES3BF104400150CFD_g, TRAES3BF108400010CFD_g, TRAES3BF112800020CFD_g, TRAES3BF113300030CFD_g, TRAES3BF113300100CFD_g, TRAES3BF113300100CFD_TG, TRAES3BF113400030CFD_g, TRAES3BF115300020CFD_g, TRAES3BF116200330CFD_g, TRAES3BF118000020CFD_g, TRAES3BF118300060CFD_g, TRAES3BF118700120CFD_g, TRAES3BF128500120CFD_g, TRAES3BF128700040CFD_g, TRAES3BF136000010CFD_g, TRAES3BF139100060CFD_g, TRAES3BF146700080CFD_g, TRAES3BF151800050CFD_g, TRAES3BF156100010CFD_g, TRAES3BF156100030CFD_g, TRAES3BF158700010CFD_g,
TRAES3BF164100020CFD_g, TRAES3BF168600020CFD_g, TRAES3BF169900020CFD_g, TRAES3BF172200100CFD_g, TRAES3BF173600010CFD_g, TRAES3BF177200030CFD_g, TRAES3BF177400030CFD_g, TRAES3BF177500080CFD_g, TRAES3BF186800020CFD_g, TRAES3BF223600010CFD_g, TRAES3BF253700040CFD_g, TRAES3BF266400070CFD_g, TRAES3BF267600030CFD_g, TRAES3BF267800010CFD_g, TRAES3BF271000010CFD_TG, TRAES3BF271800020CFD_g, TRAES3BF274200030CFD_g, TRAES3BF275100010CFD_g, TRAES3BF277500040CFD_g, TRAES3BF279900040CFD_g, TRAES3BF279900050CFD_g, Traes_1AL_020FE13E5, Traes_1AL_04A4521BB, Traes_1AL_11FF51731, Traes_1AL_185F58500,
Traes_1AL_1BE23E937, Traes_1AL_1E07FA17E, Traes_1AL_1F3FBE952, Traes_1AL_248F9075E, Traes_1AL_2524FB627, Traes_1AL_264E4DAC1, Traes_1AL_37CBE96BC, Traes_1AL_3A72906C7, Traes_1AL_3B018E72B, Traes_1AL_420E2E456, Traes_1AL_4575D8E0B, Traes_1AL_46F40DCDD, Traes_1AL_531221678, Traes_1AL_5EEF86979, Traes_1AL_610CBEE3F, Traes_1AL_66905FFA1, Traes_1AL_6F1332D75, Traes_1AL_6F1907FF4, Traes_1AL_6F9D822D0, Traes_1AL_7B79C3BC6, Traes_1AL_806841ABC, Traes_1AL_88C4E33E6, Traes_1AL_92C17ACCD, Traes_1AL_93E07A334, Traes_1AL_94A7549DA,
Traes_1AL_95235FDBD, Traes_1AL_9699BA478, Traes_1AL_97333ABA1, Traes_1AL_990E4507E, Traes_1AL_9945762CA, Traes_1AL_A0B81FF76, Traes_1AL_A25CFDA0B, Traes_1AL_A567A1EB5, Traes_1AL_ABB49D675, Traes_1AL_B5DC008B2, Traes_1AL_B685D719F, Traes_1AL_BCCDA86671, Traes_1AL_C65571370, Traes_1AL_CCD12AF18, Traes_1AL_D20D648FD, Traes_1AL_D20F00184, Traes_1AL_D52432D7C, Traes_1AL_DAF0517B7, Traes_1AL_E1701918C, Traes_1AL_E511FAB63, Traes_1AL_F680FEF7A, Traes_1AL_F88FF1D4B, Traes_1AL_FA6209F98, Traes_1AL_FD9E9A558, Traes_1AL_FD9E9A5581,
Traes_1AS_1651021E5, Traes_1AS_171B0DBCE, Traes_1AS_208059FEB, Traes_1AS_2787B96B5, Traes_1AS_2B2592C11, Traes_1AS_3610062CB, Traes_1AS_3CABBFC7E, Traes_1AS_3D323BAC9, Traes_1AS_489443B8F, Traes_1AS_58EFB811B, Traes_1AS_5B5FB497F, Traes_1AS_5DC08D6B7, Traes_1AS_6052071D9, Traes_1AS_67AB92E39, Traes_1AS_7421B0D41, Traes_1AS_7E4692D6B, Traes_1AS_81D1EF87F, Traes_1AS_81D1EF87F1, Traes_1AS_90426254D, Traes_1AS_986E58F04, Traes_1AS_9B0D36106, Traes_1AS_9EBFD3B88, Traes_1AS_A79E210D7, Traes_1AS_B716E0B0E, Traes_1AS_BEFEF1613,
Traes_1AS_C45FD0BE8, Traes_1AS_C5F7A1A51, Traes_1AS_CE362714F1, Traes_1AS_CF28052E2, Traes_1AS_D22DE2AC0, Traes_1AS_DAA3F1E02, Traes_1AS_E56988F6D, Traes_1AS_EB6754AA5, Traes_1AS_FAE71B5F8, Traes_1BL_02E3C19EE, Traes_1BL_031846484, Traes_1BL_089AF23BF, Traes_1BL_0B07001DA, Traes_1BL_0D4901F87, Traes_1BL_0E654C9C9, Traes_1BL_24850CFA6, Traes_1BL_25DD5A44D, Traes_1BL_2F396902C, Traes_1BL_30A8D14FE, Traes_1BL_3457AFBBF, Traes_1BL_352C2D68D, Traes_1BL_3BD29FFFF, Traes_1BL_4FE03D7B0, Traes_1BL_5FDA9FFC9, Traes_1BL_8270A5C98,
Traes_1BL_942ADE5C6, Traes_1BL_9ABA43727, Traes_1BL_A1C56B355, Traes_1BL_A8F40C64A, Traes_1BL_A98B89218, Traes_1BL_AC4BC697F, Traes_1BL_AE2E8D119, Traes_1BL_B727F12D0, Traes_1BL_C1FE2E8E9, Traes_1BL_C33FA810E, Traes_1BL_C77593483, Traes_1BL_C7D34F77C, Traes_1BL_C9DE3E14F, Traes_1BL_D391EB3FA, Traes_1BL_E4DAE6E41, Traes_1BL_EC125997C, Traes_1BL_EF363E2A3, Traes_1BS_0201F2E08, Traes_1BS_124CD1527, Traes_1BS_15F9D276D, Traes_1BS_2156D66E1, Traes_1BS_23156BD3C, Traes_1BS_23F85A1B8, Traes_1BS_2C70DD1EC, Traes_1BS_2CDDD5B91,
Traes_1BS_37426DBD4, Traes_1BS_3C7070774, Traes_1BS_430564A58, Traes_1BS_45CC4F34B, Traes_1BS_50BBD7B9D, Traes_1BS_56AFEB204, Traes_1BS_5963FC5FC, Traes_1BS_59A651123, Traes_1BS_62F9E18B0, Traes_1BS_70812A061, Traes_1BS_749B35972, Traes_1BS_9F243CEA6, Traes_1BS_A10F5E144, Traes_1BS_A601D3B12, Traes_1BS_A6CD7F6E9, Traes_1BS_AF81FE0E3, Traes_1BS_B6C650549, Traes_1BS_BDA7E2864, Traes_1BS_D0D706E9B, Traes_1BS_D27F3336C, Traes_1BS_D85FBF340, Traes_1BS_DAF83523B, Traes_1BS_E1FD7F358, Traes_1DL_04628B1091, Traes_1DL_049082DFC,
Traes_1DL_098AD2441, Traes_1DL_0D7B55EF1, Traes_1DL_115A0324A, Traes_1DL_32315BB69, Traes_1DL_3DE7327BB, Traes_1DL_407893315, Traes_1DL_4669AF142, Traes_1DL_469DA1BF5, Traes_1DL_4B004BCEA, Traes_1DL_4CF722593, Traes_1DL_59EF59749, Traes_1DL_5A7CB709C, Traes_1DL_5CFDC2A24, Traes_1DL_62141109C, Traes_1DL_66FDD8BE6, Traes_1DL_6B61FFF3F, Traes_1DL_71EF4E68D, Traes_1DL_7EF27C52F, Traes_1DL_8ADE40972, Traes_1DL_8B9D93B6A, Traes_1DL_913BDF4D5, Traes_1DL_9190CA8A3, Traes_1DL_A5EF9FEF0, Traes_1DL_A5FD05D0B, Traes_1DL_A8867311D,
Traes_1DL_B35B0FD4F, Traes_1DL_B4805B7F7, Traes_1DL_B714F8325, Traes_1DL_C100B5557, Traes_1DL_C72091F90, Traes_1DL_C78D94634, Traes_1DL_D5F3DA85C, Traes_1DL_E2E9F90E4, Traes_1DL_E7D77536E, Traes_1DL_EDA7A1267, Traes_1DL_EFF35D8EA, Traes_1DL_F863C67B9, Traes_1DS_0E91E3E72, Traes_1DS_1EA1BE87E, Traes_1DS_383BB6F7A, Traes_1DS_3C8E0F31A, Traes_1DS_486DB7BFE, Traes_1DS_4D197A556, Traes_1DS_4FAD3903A, Traes_1DS_543CC7DC9, Traes_1DS_553838359, Traes_1DS_570DD8F4C, Traes_1DS_63DD45CC7, Traes_1DS_7BD8D52FD, Traes_1DS_88D49376E,
Traes_1DS_9936093FF, Traes_1DS_9D5166C61, Traes_1DS_A727EB20C, Traes_1DS_ADA10061F, Traes_1DS_AE84D6DBB, Traes_1DS_B54C96ECC, Traes_1DS_BB3A94D5B, Traes_1DS_C063CD45A, Traes_1DS_C09C90AF51, Traes_1DS_C2A714DAA, Traes_1DS_CAFB99BE9, Traes_1DS_D2009AEB8, Traes_1DS_D7033DB90, Traes_1DS_DEA870752, Traes_2AL_00791FA7A, Traes_2AL_01E90E61A, Traes_2AL_01EEA15FC, Traes_2AL_06A59CD63, Traes_2AL_0D81DFB10, Traes_2AL_0EFC246E71, Traes_2AL_10BB42A37, Traes_2AL_13DD5A9B7, Traes_2AL_161C436B4, Traes_2AL_195410E97, Traes_2AL_1D5B0D55C,
Traes_2AL_1FB739291, Traes_2AL_1FDA0035F, Traes_2AL_1FFE70BD0, Traes_2AL_203FA3902, Traes_2AL_211C351AF, Traes_2AL_21E473A78, Traes_2AL_25382F498, Traes_2AL_27D485913, Traes_2AL_29B7234E2, Traes_2AL_29FC192EC, Traes_2AL_2A237C1D8, Traes_2AL_2ADE4F32A, Traes_2AL_2F1EBA9A5, Traes_2AL_3440A4742, Traes_2AL_3F82FEB5E, Traes_2AL_41E5C6AC9, Traes_2AL_42A1CF1EC, Traes_2AL_42ECF9B7C, Traes_2AL_463850287, Traes_2AL_4677AAD78, Traes_2AL_475532AA0, Traes_2AL_48CED2405, Traes_2AL_520618712, Traes_2AL_54516B18B, Traes_2AL_57CC2BFDD,
Traes_2AL_5BA7E2623, Traes_2AL_70F99D1C6, Traes_2AL_7616331DC, Traes_2AL_788CA6B69, Traes_2AL_796D6C2DE, Traes_2AL_7ABA7B7C8, Traes_2AL_7B60C1980, Traes_2AL_7C5821A85, Traes_2AL_7C900ACA5, Traes_2AL_843B443D6, Traes_2AL_8925D57A6, Traes_2AL_8BE661C0E, Traes_2AL_9374F1E2F, Traes_2AL_9B15EE9C8, Traes_2AL_A2BB17CE1, Traes_2AL_A7C2A48AD, Traes_2AL_AA0F6B131, Traes_2AL_AC36CAF51, Traes_2AL_B006D99BB, Traes_2AL_B07810410, Traes_2AL_B2B927C24, Traes_2AL_B794BBB06, Traes_2AL_B80FBA498, Traes_2AL_C07505E42, Traes_2AL_C7DDCBE01,
Traes_2AL_CA7F99858, Traes_2AL_CF04A9EFE, Traes_2AL_D06F639BF, Traes_2AL_D0DA9D4E5, Traes_2AL_D69A192D0, Traes_2AL_DBFE40E94, Traes_2AL_E52649391, Traes_2AL_E9BFA084F, Traes_2AL_E9E14464A, Traes_2AL_E9F6821DC, Traes_2AL_F2EFC6E67, Traes_2AL_F56199B2B, Traes_2AL_F6F167BB3, Traes_2AL_F8C79ABBD, Traes_2AS_3055D5319, Traes_2AS_372AE3167, Traes_2AS_3ADE97AEF, Traes_2AS_3B248893C, Traes_2AS_4038F71A9, Traes_2AS_43D71B1A6, Traes_2AS_503655836, Traes_2AS_51CD053F0, Traes_2AS_6C86821B1, Traes_2AS_70A738C1B, Traes_2AS_73898140B,
Traes_2AS_7C177F9DB, Traes_2AS_857FAB255, Traes_2AS_87B1A8FC4, Traes_2AS_8BAFE8B35, Traes_2AS_8C5E619C6, Traes_2AS_8D7326365, Traes_2AS_A0DB10548, Traes_2AS_A4BAAEE05, Traes_2AS_AECAEF089, Traes_2AS_C24F72BD8, Traes_2AS_C9553D8C2, Traes_2AS_CAA2FBF93, Traes_2AS_DE74C38CD, Traes_2AS_DE7DCB294, Traes_2AS_E833C5A3C, Traes_2AS_EDB52A1EB, Traes_2AS_EFE57A1E3, Traes_2AS_F415F3A0D, Traes_2AS_F87E77293, Traes_2BL_082F3D318, Traes_2BL_082F3D3181, Traes_2BL_09118A173, Traes_2BL_0C315AEB5, Traes_2BL_13C33B42C, Traes_2BL_173580E45,
Traes_2BL_208DB7EDF, Traes_2BL_237A18521, Traes_2BL_2B376EB8D, Traes_2BL_304012B04, Traes_2BL_30CBCFAEB1, Traes_2BL_3202C26C4, Traes_2BL_3E613DE21, Traes_2BL_41EDFCA77, Traes_2BL_424BDA37F, Traes_2BL_44901A988, Traes_2BL_49DCE5614, Traes_2BL_4C9953296, Traes_2BL_4FF9C2481, Traes_2BL_522C7CFD2, Traes_2BL_54B669289, Traes_2BL_5679CCCCD, Traes_2BL_5923CDF74, Traes_2BL_5A8297D8E, Traes_2BL_5A885C3DE, Traes_2BL_5F0630367, Traes_2BL_6373BC072, Traes_2BL_638E108B8, Traes_2BL_6A5202855, Traes_2BL_6B41CD67F, Traes_2BL_71D6ADE38,
Traes_2BL_778FB7A6A, Traes_2BL_7E87B8320, Traes_2BL_809338986, Traes_2BL_80C552D51, Traes_2BL_83409F316, Traes_2BL_8485E19D2, Traes_2BL_8CD42B820, Traes_2BL_8D1155704, Traes_2BL_9078AFC5B1, Traes_2BL_980024675, Traes_2BL_9A2DAC3A1, Traes_2BL_9A52A40DC, Traes_2BL_9C51867A2, Traes_2BL_A87D42F96, Traes_2BL_AACE3AEC6, Traes_2BL_AE15E0609, Traes_2BL_AFEA4A7DD, Traes_2BL_B06E350C2, Traes_2BL_B44BB4C1A, Traes_2BL_B59019717, Traes_2BL_BA185C034, Traes_2BL_C426F3822, Traes_2BL_C5A1C8C48, Traes_2BL_C96835F4D, Traes_2BL_CB390647D,
Traes_2BL_CC54C9B01, Traes_2BL_D3C4F1A02, Traes_2BL_D5156A4A5, Traes_2BL_D56B95BAF, Traes_2BL_DA2BEB9AB, Traes_2BL_DD0425EB5, Traes_2BL_E05A72156, Traes_2BL_E20B807DF, Traes_2BL_E3AC91BCB, Traes_2BL_E850CB451, Traes_2BL_E932A5AC9, Traes_2BL_E97474D26, Traes_2BL_EBEF74913, Traes_2BL_EE25FF117, Traes_2BL_EE6EFFBA7, Traes_2BL_F0E3CD6D2, Traes_2BL_F2D9B274E, Traes_2BL_F43F59BFF, Traes_2BL_F540313EE, Traes_2BL_FA241986F, Traes_2BL_FB0E92C6D, Traes_2BL_FD6FA4C54, Traes_2BL_FF6ACBE11, Traes_2BS_06EB5EB341, Traes_2BS_1769DBC79,
Traes_2BS_205406A4A, Traes_2BS_263869C54, Traes_2BS_299A69B8D, Traes_2BS_2C1B84C33, Traes_2BS_2D11708D9, Traes_2BS_2EA84459D, Traes_2BS_2FA63E59F, Traes_2BS_2FFB4E9BD, Traes_2BS_37C206433, Traes_2BS_437A99FA8, Traes_2BS_44D3D69D5, Traes_2BS_51FFCC23A, Traes_2BS_56D42760D, Traes_2BS_5BBDB5FE6, Traes_2BS_5EB7CC04F, Traes_2BS_6015BC7C6, Traes_2BS_6374BF6AC, Traes_2BS_6CC786685, Traes_2BS_6DCA911CE, Traes_2BS_6FCBB31C9, Traes_2BS_762E4C62C, Traes_2BS_7741E5C4C, Traes_2BS_795AA5CD1, Traes_2BS_862849DFB, Traes_2BS_87F489B68,
Traes_2BS_88623CD6C, Traes_2BS_9C5982D89, Traes_2BS_9CB52FFC4, Traes_2BS_AAFDC6C43, Traes_2BS_ADADDD312, Traes_2BS_AF9A27FE3, Traes_2BS_B222598CE, Traes_2BS_B711409FC, Traes_2BS_B7BAC6B4F, Traes_2BS_B7BAC6B4F1, Traes_2BS_C2509C703, Traes_2BS_C41E04839, Traes_2BS_C55056B5B, Traes_2BS_C6E319077, Traes_2BS_C8843DDB4, Traes_2BS_CB4CD1F0F, Traes_2BS_CD41D9B05, Traes_2BS_D21D35E1B, Traes_2BS_D5ADCB4A2, Traes_2BS_E05C289C4, Traes_2BS_E1747D5FC, Traes_2BS_E9448F6BA, Traes_2BS_EC7EB8411, Traes_2BS_F39F3A712, Traes_2DL_044186A26,
Traes_2DL_09717E59F, Traes_2DL_0ABA21628, Traes_2DL_1089B6A48, Traes_2DL_151ECCDD2, Traes_2DL_194C61EBA, Traes_2DL_1AF45DD78, Traes_2DL_1C4313E48, Traes_2DL_1E1E3A2DD, Traes_2DL_20D358BB3, Traes_2DL_20DA8D2D5, Traes_2DL_2A3322D4F, Traes_2DL_2F058E1B5, Traes_2DL_318CD0F9C1, Traes_2DL_397ECC8E4, Traes_2DL_3E4BFB46E, Traes_2DL_44552FCF2, Traes_2DL_462D287B4, Traes_2DL_488816050, Traes_2DL_4894C7543, Traes_2DL_48F73A56F, Traes_2DL_5168F5470, Traes_2DL_529E6D77D, Traes_2DL_540050272, Traes_2DL_568463EE3, Traes_2DL_59D2939D1,
Traes_2DL_5FE860D5F, Traes_2DL_662837152, Traes_2DL_6B4C55ED0, Traes_2DL_7013BF05F, Traes_2DL_7492178B0, Traes_2DL_776B9B786, Traes_2DL_7AEA2AF75, Traes_2DL_7C531052F, Traes_2DL_7D7B1B55D, Traes_2DL_80BB9F72E, Traes_2DL_8624BC632, Traes_2DL_8718202BD, Traes_2DL_9071B96BD, Traes_2DL_94A4AB136, Traes_2DL_94B48B5ED, Traes_2DL_9A61A9F8A, Traes_2DL_9DD224B48, Traes_2DL_9EE6B788E, Traes_2DL_ACC1F6630, Traes_2DL_AF092AF67, Traes_2DL_B6A16F7C6, Traes_2DL_B8483F711, Traes_2DL_B9B061126, Traes_2DL_BD9367066, Traes_2DL_BF348914A,
Traes_2DL_C5380603D, Traes_2DL_C86DEDCFD, Traes_2DL_CB1F4FFA2, Traes_2DL_D3FE1F9BC, Traes_2DL_D6FE35F38, Traes_2DL_DA1A74C0D, Traes_2DL_DA7FB0A9A, Traes_2DL_DD0D850BD, Traes_2DL_DE3909A32, Traes_2DL_E54E3DDB0, Traes_2DL_E8A7ABB5D, Traes_2DL_EB7115604, Traes_2DL_EE47AFA8C, Traes_2DL_F23BBA898, Traes_2DL_F3ED320E1, Traes_2DS_032B64A46, Traes_2DS_06F5DA9AD, Traes_2DS_072F43960, Traes_2DS_07DEF8AEF, Traes_2DS_09F083EE8, Traes_2DS_0DA073DBD, Traes_2DS_17780309E, Traes_2DS_22634FB3C, Traes_2DS_385C95A2A, Traes_2DS_3C3A2A12A,
Traes_2DS_3D954C125, Traes_2DS_41B6F4042, Traes_2DS_5C2277DB0, Traes_2DS_6615C3CC9, Traes_2DS_6BAF1825F, Traes_2DS_6BECA3D66, Traes_2DS_79BAC8C75, Traes_2DS_7FA2B76541, Traes_2DS_835FBEF08, Traes_2DS_896F9F33B, Traes_2DS_9EC2DA123, Traes_2DS_A270E9A2B, Traes_2DS_A63DED725, Traes_2DS_AF8E94976, Traes_2DS_B36DA22D7, Traes_2DS_B3C05AEA4, Traes_2DS_B6872CB84, Traes_2DS_C0C75D1D7, Traes_2DS_DF8AEE615, Traes_2DS_E88D3B94E, Traes_2DS_E8C9559CD, Traes_2DS_ED84643CE, Traes_2DS_F04F1D341, Traes_2DS_F3BCD4E78, Traes_2DS_F51385071,
Traes_3AL_0CFD043FB, Traes_3AL_10AC1767F, Traes_3AL_1B542F920, Traes_3AL_1CC863746, Traes_3AL_2D5A4DA39, Traes_3AL_354BA85BB, Traes_3AL_36ABD8948, Traes_3AL_38FBBE096, Traes_3AL_39AEEB1CB, Traes_3AL_463EC3BEB, Traes_3AL_55EAB485F, Traes_3AL_66A4C52BB, Traes_3AL_6AA4514CE, Traes_3AL_7899DC651, Traes_3AL_7A4D34425, Traes_3AL_7C1BF86B1, Traes_3AL_7C8EF9125, Traes_3AL_89A8D8809, Traes_3AL_8DF3A399F, Traes_3AL_9C6137DAE, Traes_3AL_ABAE17352, Traes_3AL_AE2469D5A, Traes_3AL_B9333A4A0, Traes_3AL_BC81D5BF3, Traes_3AL_D7DE23839,
Traes_3AL_E4B286DAD, Traes_3AL_E5627885F, Traes_3AL_E58742B88, Traes_3AL_FA6F160DF, Traes_3AL_FE735DFE9, Traes_3AS_0887D5EC6, Traes_3AS_0BE833FB3, Traes_3AS_0D233DB25, Traes_3AS_1DEBF1E8B, Traes_3AS_276311085, Traes_3AS_3345E6F16, Traes_3AS_3DE42111B, Traes_3AS_5C3DB2EF8, Traes_3AS_5E161A3A3, Traes_3AS_6EEB8D2B2, Traes_3AS_7AAD094C2, Traes_3AS_7C423CE32, Traes_3AS_9E9E6ADCA, Traes_3AS_B13483898, Traes_3AS_B7271BB4C, Traes_3AS_BC76A2E7E, Traes_3AS_C04D41416, Traes_3AS_D1E1079AA, Traes_3AS_D38EAB15F, Traes_3AS_D5E4E969C,
Traes_3AS_E10DBCD85, Traes_3B_0190EDEFD, Traes_3B_1730CF5FB, Traes_3B_47964F02E, Traes_3B_5D637DDD8, Traes_3B_6430C21E6, Traes_3B_666EDE83A, Traes_3B_6B929CED6, Traes_3B_77FD5580E, Traes_3B_798C724AC, Traes_3B_851A30020, Traes_3B_B40861C9B, Traes_3B_C186DA355, Traes_3B_DF8816636, Traes_3B_E0759F664, Traes_3DL_134AA2E39, Traes_3DL_135DC9007, Traes_3DL_18A194669, Traes_3DL_1FC3735D9, Traes_3DL_25A64A66F, Traes_3DL_44C7E157F, Traes_3DL_47BC792FE, Traes_3DL_4CFE5B61E, Traes_3DL_4E97DA160, Traes_3DL_55F9808E8,
Traes_3DL_5C9096B14, Traes_3DL_714316B91, Traes_3DL_7A9129E6B, Traes_3DL_7DCAFDAE0, Traes_3DL_84520F015, Traes_3DL_880C67AFC, Traes_3DL_A0DFDA72F, Traes_3DL_AA0B498B9, Traes_3DL_AE1EA68FB, Traes_3DL_AE8F2C2CD, Traes_3DL_B1E3D279A, Traes_3DL_B3FEC7F92, Traes_3DL_C23835989, Traes_3DL_C58A4AB9C, Traes_3DL_C8F57899C, Traes_3DL_D82C4BEBE, Traes_3DL_F153DE2D0, Traes_3DL_F6A219FC7, Traes_3DS_023DF330F, Traes_3DS_3F0F324EE, Traes_3DS_4885C4A65, Traes_3DS_4E527E24E, Traes_3DS_525C27691, Traes_3DS_56BB3F400, Traes_3DS_5AA2DF609
